Fatty Acid Degradation in Caldicellulosiruptor bescii DSM 6725
Subsystem of EMBL GEMs Caldicellulosiruptor bescii DSM 6725, a genome-scale metabolic model of Caldicellulosiruptor bescii DSM 6725. It holds 3 reactions and 2 genes.
The model file names no subsystems; reactions are grouped by the subsystem or pathway that their identifiers have in BiGG, VMH, KEGG or MetaCyc, so a group may be only a fragment of its pathway.

- Crotonoyl-CoA + H+ + NADH → Butanoyl-CoA + NAD+ in the cytosol. Acyl-CoA dehydrogenase (butanoyl-CoA) (EC 1.3.99.2), encoded by ATHE_RS06155 [WP_015907723_1].
- H+ + Trans-Hex-2-enoyl-CoA + NADH → Hexanoyl-CoA (n-C6:0CoA) + NAD+ in the cytosol. Acyl-CoA dehydrogenase (hexanoyl-CoA) (EC 1.3.1.44), encoded by ATHE_RS06155 [WP_015907723_1].
- ATP + CoA + Tetradecanoate (n-C14:0) → AMP + Diphosphate + Tetradecanoyl-CoA (n-C14:0CoA) in the cytosol. Fatty acid  CoA ligase  tetradecanoate, encoded by ATHE_RS03950 [WP_015907339_1].

Genes: ATHE_RS06155, ATHE_RS03950